Carbohydrate-active enzymes of one genome, by CAZy family (locus or protein name [GenBank protein]).
Glycoside Hydrolases (GH) in 240 proteins; GlycosylTransferases (GT) in 80 proteins; Polysaccharide Lyases (PL) in 16 proteins; Carbohydrate Esterases (CE) in 22 proteins; Auxiliary Activitys (AA) in 4 proteins; Carbohydrate-Binding Modules (CBM) in 105 proteins

GH1 (4): ACQHII_32305 [XTM54798.1]; ACQHII_25000 [XTM53453.1]; ACQHII_30555 [XTM54480.1]; ACQHII_08165 [XTM50337.1]
GH2 (6): ACQHII_41880 [XTM56588.1]; ACQHII_07880 [XTM50285.1]; ACQHII_43830 [XTM56957.1]; ACQHII_03900 [XTM57717.1]; ACQHII_11755 [XTM50996.1]; ACQHII_45790 [XTM57322.1]
GH3 (9): ACQHII_33105 [XTM54945.1]; ACQHII_44965 [XTM57167.1]; ACQHII_08845 [XTM50464.1]; ACQHII_16740 [XTM51929.1]; ACQHII_30840 [XTM54534.1]; ACQHII_12540 [XTM51147.1]; ACQHII_00415 [XTM48889.1]; ACQHII_19525 [XTM52448.1]; ACQHII_12525 [XTM51144.1]
GH3+CBM6 (1): ACQHII_14370 [XTM51491.1]
GH3+CBM92+CBM6 (1): ACQHII_29475 [XTM54283.1]
GH4 (3): ACQHII_07845 [XTM50281.1]; ACQHII_31335 [XTM54625.1]; ACQHII_00320 [XTM48870.1]
GH5 (4): ACQHII_44055 [XTM57001.1]; ACQHII_42435 [XTM56691.1]; ACQHII_46490 [XTM57453.1]; ACQHII_12535 [XTM51146.1]
GH6 (4): ACQHII_30330 [XTM54440.1]; ACQHII_35630 [XTM55418.1]; ACQHII_16050 [XTM51803.1]; ACQHII_39270 [XTM58055.1]
GH10 (1): ACQHII_39805 [XTM56198.1]
GH10+CBM2 (1): ACQHII_19500 [XTM52444.1]
GH11 (1): ACQHII_17635 [XTM52097.1]
GH12 (2): ACQHII_14315 [XTM51480.1]; ACQHII_14335 [XTM51484.1]
GH13 (10): ACQHII_03220 [XTM49415.1]; ACQHII_25270 [XTM53503.1]; ACQHII_34210 [XTM55152.1]; ACQHII_12125 (TreY) [XTM51065.1]; ACQHII_15850 [XTM51765.1]; ACQHII_02275 [XTM49230.1]; ACQHII_34205 [XTM55151.1]; ACQHII_03225 (TreS) [XTM49416.1]; ACQHII_15855 (TreS) [XTM51766.1]; ACQHII_07700 [XTM50252.1]
GH13+CBM20+CBM20 (1): ACQHII_34230 [XTM55156.1]
GH13+CBM41+CBM41+CBM48+GH13 (1): ACQHII_34235 (PulA) [XTM55157.1]
GH15 (3): ACQHII_36750 [XTM55628.1]; ACQHII_44785 [XTM57137.1]; ACQHII_37095 [XTM58042.1]
GH16+CBM6 (1): ACQHII_07950 [XTM50297.1]
GH18 (5): ACQHII_02205 [XTM49217.1]; ACQHII_10940 [XTM50848.1]; ACQHII_32485 [XTM54832.1]; ACQHII_00530 [XTM48912.1]; ACQHII_28080 [XTM54023.1]
GH18+CBM16 (1): ACQHII_01985 [XTM49174.1]
GH18+CBM5 (1): ACQHII_01935 [XTM49168.1]
GH20 (4): ACQHII_42385 [XTM56682.1]; ACQHII_30675 [XTM54503.1]; ACQHII_18860 [XTM57866.1]; ACQHII_29630 [XTM54310.1]
GH23 (1): ACQHII_22805 [XTM57908.1]
GH25 (4): ACQHII_15670 [XTM51729.1]; ACQHII_43345 [XTM56867.1]; ACQHII_36670 [XTM55612.1]; ACQHII_01230 [XTM49040.1]
GH26 (1): ACQHII_28905 [XTM54179.1]
GH27 (1): ACQHII_45735 [XTM57312.1]
GH27+CBM108 (1): ACQHII_00310 [XTM48868.1]
GH27+CBM13 (1): ACQHII_06010 [XTM49942.1]
GH27+CBM35 (2): ACQHII_09870 [XTM50655.1]; ACQHII_03405 [XTM49451.1]
GH27+CBM35+CBM13 (1): ACQHII_44085 [XTM57006.1]
GH27+CBM51 (1): ACQHII_05705 [XTM49883.1]
GH28 (4): ACQHII_08945 [XTM50482.1]; ACQHII_20305 [XTM52593.1]; ACQHII_41565 [XTM56530.1]; ACQHII_06030 (fragment) [XTM49946.1]
GH28+GH29+CBM32+GH27 (1): ACQHII_08435 [XTM50387.1]
GH29 (3): ACQHII_07835 [XTM50279.1]; ACQHII_02330 [XTM49241.1]; ACQHII_42390 [XTM56683.1]
GH30 (1): ACQHII_30220 [XTM54419.1]
GH30+CBM13 (2): ACQHII_11735 [XTM50992.1]; ACQHII_15195 [XTM51642.1]
GH31 (3): ACQHII_39575 [XTM56156.1]; ACQHII_29485 (YicI) [XTM54285.1]; ACQHII_14325 [XTM51482.1]
GH32 (2): ACQHII_46625 [XTM57477.1]; ACQHII_46605 [XTM57474.1]
GH33 (3): ACQHII_32345 [XTM54805.1]; ACQHII_34045 [XTM55121.1]; ACQHII_08390 [XTM50380.1]
GH33+CBMnc (1): ACQHII_37085 [XTM58041.1]
GH35 (2): ACQHII_35410 [XTM55380.1]; ACQHII_32945 [XTM54915.1]
GH35+CBM51 (1): ACQHII_01180 [XTM57691.1]
GH36 (6): ACQHII_43245 [XTM56848.1]; ACQHII_09900 [XTM50661.1]; ACQHII_44730 [XTM57127.1]; ACQHII_07055 [XTM50134.1]; ACQHII_30535 (fragment) [XTM54477.1]; ACQHII_45755 [XTM57316.1]
GH38 (5): ACQHII_45795 [XTM57323.1]; ACQHII_42445 [XTM56693.1]; ACQHII_12500 [XTM51140.1]; ACQHII_07840 [XTM50280.1]; ACQHII_00135 [XTM48833.1]
GH39 (1): ACQHII_37420 [XTM55752.1]
GH39+CBM13 (1): ACQHII_00695 [XTM48941.1]
GH39+CBM35 (1): ACQHII_43055 [XTM56813.1]
GH39+CBM35+CBM35+CBM35 (1): ACQHII_05815 [XTM49904.1]
GH39+CBMnc (1): ACQHII_43100 [XTM56822.1]
GH42 (7): ACQHII_28270 [XTM54061.1]; ACQHII_04775 [XTM49706.1]; ACQHII_14345 [XTM51486.1]; ACQHII_02180 [XTM49212.1]; ACQHII_08970 [XTM50487.1]; ACQHII_30540 [XTM54478.1]; ACQHII_44890 [XTM57152.1]
GH43 (3): ACQHII_11855 [XTM51013.1]; ACQHII_32935 [XTM54913.1]; ACQHII_41540 [XTM56525.1]
GH43+CBM13 (1): ACQHII_11850 [XTM51012.1]
GH43+CBM42 (2): ACQHII_12345 [XTM51109.1]; ACQHII_42760 [XTM56755.1]
GH43+CBM91 (4): ACQHII_36320 [XTM55550.1]; ACQHII_43210 [XTM56842.1]; ACQHII_11905 [XTM51023.1]; ACQHII_39800 [XTM56197.1]
GH43+GH43 (1): ACQHII_36375 [XTM55559.1]
GH46 (3): ACQHII_45630 [XTM57293.1]; ACQHII_10345 [XTM50742.1]; ACQHII_35310 [XTM55360.1]
GH51 (5): ACQHII_08950 [XTM50483.1]; ACQHII_46535 [XTM57461.1]; ACQHII_08930 [XTM50479.1]; ACQHII_38410 [XTM55937.1]; ACQHII_32940 [XTM54914.1]
GH53 (2): ACQHII_28265 [XTM54060.1]; ACQHII_08225 [XTM50348.1]
GH54+CBM42 (1): ACQHII_33640 [XTM55044.1]
GH55 (1): ACQHII_08185 [XTM50341.1]
GH63 (2): ACQHII_32555 [XTM54845.1]; ACQHII_00670 [XTM48936.1]
GH64 (2): ACQHII_02415 [XTM49258.1]; ACQHII_02485 [XTM49272.1]
GH65+CBM32 (1): ACQHII_17585 [XTM52087.1]
GH74 (1): ACQHII_14350 [XTM51487.1]
GH74+CBM2 (1): ACQHII_09345 [XTM50556.1]
GH75 (2): ACQHII_08455 [XTM50391.1]; ACQHII_04420 [XTM49639.1]
GH76 (3): ACQHII_06005 [XTM49941.1]; ACQHII_06015 [XTM49943.1]; ACQHII_07590 [XTM50232.1]
GH77 (1): ACQHII_31460 (MalQ) [XTM54648.1]
GH78 (4): ACQHII_07585 [XTM50231.1]; ACQHII_47095 [XTM57563.1]; ACQHII_46270 [XTM57409.1]; ACQHII_43445 [XTM56885.1]
GH85 (1): ACQHII_42440 [XTM56692.1]
GH87+CBM32+CBM32 (1): ACQHII_41535 [XTM56524.1]
GH92 (5): ACQHII_13025 [XTM51239.1]; ACQHII_01185 [XTM49031.1]; ACQHII_02410 [XTM49257.1]; ACQHII_45665 (fragment) [XTM57300.1]; ACQHII_41885 [XTM56589.1]
GH93+CBM13 (1): ACQHII_44885 [XTM57151.1]
GH93+CBM13+CBM13 (1): ACQHII_44960 [XTM57166.1]
GH95 (4): ACQHII_00300 [XTM48866.1]; ACQHII_03400 [XTM49450.1]; ACQHII_09885 [XTM50658.1]; ACQHII_14340 [XTM51485.1]
GH105 (1): ACQHII_08445 [XTM50389.1]
GH106 (1): ACQHII_45615 [XTM57290.1]
GH114 (1): ACQHII_34510 [XTM55210.1]
GH115 (1): ACQHII_28690 [XTM54137.1]
GH127 (1): ACQHII_43080 [XTM56818.1]
GH128 (1): ACQHII_12675 [XTM51173.1]
GH136 (1): ACQHII_46505 [XTM57456.1]
GH136+CBM16+CBM16 (1): ACQHII_25535 [XTM53552.1]
GH141 (1): ACQHII_00900 [XTM48978.1]
GH146 (1): ACQHII_03620 [XTM49490.1]
GH152 (2): ACQHII_12680 [XTM51174.1]; ACQHII_12670 [XTM51172.1]
GH154 (1): ACQHII_11825 [XTM51008.1]
GH159 (1): ACQHII_08920 [XTM50477.1]
GH171 (1): ACQHII_37660 [XTM55798.1]
GH176 (2): ACQHII_13675 [XTM51364.1]; ACQHII_32550 [XTM54844.1]
GH178 (1): ACQHII_33570 [XTM55032.1]
GH184 (1): ACQHII_17310 [XTM52035.1]
GHnc (12): ACQHII_02280 [XTM49231.1]; ACQHII_31130 [XTM54585.1]; ACQHII_00635 [XTM48929.1]; ACQHII_00905 [XTM48979.1]; ACQHII_08230 [XTM50349.1]; ACQHII_33480 [XTM55015.1]; ACQHII_35535 [XTM55402.1]; ACQHII_17085 [XTM51993.1]; ACQHII_04020 [XTM49564.1]; ACQHII_28300 [XTM54067.1]; ACQHII_36925 [XTM55662.1]; ACQHII_20260 [XTM52584.1]
GHnc+CBM50 (3): ACQHII_19820 [XTM52500.1]; ACQHII_37220 [XTM55713.1]; ACQHII_41855 [XTM56583.1]
GT1 (7): ACQHII_44080 [XTM58086.1]; ACQHII_32215 [XTM54781.1]; ACQHII_00390 [XTM48884.1]; ACQHII_00885 [XTM57688.1]; ACQHII_47125 [XTM57569.1]; ACQHII_04525 [XTM49658.1]; ACQHII_12460 [XTM51132.1]
GT2 (28): ACQHII_30340 [XTM54442.1]; ACQHII_44020 [XTM56994.1]; ACQHII_39405 [XTM56123.1]; ACQHII_29395 [XTM54268.1]; ACQHII_28915 [XTM54181.1]; ACQHII_06830 [XTM50093.1]; ACQHII_05115 [XTM49770.1]; ACQHII_29390 [XTM54267.1]; ACQHII_45080 (MftF) [XTM57189.1]; ACQHII_18165 [XTM52200.1]; ACQHII_23515 (fragment) [XTM53179.1]; ACQHII_28900 [XTM57957.1]; ACQHII_12400 [XTM51120.1]; ACQHII_09165 [XTM50524.1]; ACQHII_24960 [XTM53445.1]; ACQHII_27590 [XTM53929.1]; ACQHII_37440 [XTM55756.1]; ACQHII_29400 [XTM54269.1]; ACQHII_31870 [XTM54718.1]; ACQHII_18155 [XTM52198.1]; ACQHII_26445 [XTM53721.1]; ACQHII_23660 [XTM53203.1]; ACQHII_16060 [XTM51805.1]; ACQHII_31945 [XTM54733.1]; ACQHII_18735 [XTM52302.1]; ACQHII_04820 [XTM49715.1]; ACQHII_29080 [XTM54212.1]; ACQHII_32635 [XTM54860.1]
GT2+GT2 (1): ACQHII_12930 [XTM51221.1]
GT4 (18): ACQHII_41870 (GlgA) [XTM56586.1]; ACQHII_31170 [XTM54593.1]; ACQHII_17100 (fragment) [XTM51996.1]; ACQHII_39460 [XTM56134.1]; ACQHII_06905 [XTM50106.1]; ACQHII_08095 [XTM50323.1]; ACQHII_10560 [XTM50781.1]; ACQHII_38860 [XTM56017.1]; ACQHII_06865 [XTM50099.1]; ACQHII_33560 [XTM55030.1]; ACQHII_44690 [XTM57119.1]; ACQHII_39465 [XTM56135.1]; ACQHII_22345 (MshA) [XTM52971.1]; ACQHII_31605 [XTM57985.1]; ACQHII_32885 [XTM54903.1]; ACQHII_34730 [XTM55253.1]; ACQHII_37070 [XTM55685.1]; ACQHII_31145 [XTM54588.1]
GT20 (1): ACQHII_21915 [XTM52889.1]
GT28 (2): ACQHII_02945 [XTM49362.1]; ACQHII_34995 (MurG) [XTM55299.1]
GT35 (1): ACQHII_15840 [XTM51763.1]
GT39 (1): ACQHII_20280 [XTM52588.1]
GT51 (6): ACQHII_17770 [XTM52123.1]; ACQHII_33260 [XTM58004.1]; ACQHII_24285 [XTM53320.1]; ACQHII_25730 (fragment) [XTM53590.1]; ACQHII_26655 [XTM53759.1]; ACQHII_30055 [XTM54390.1]
GT81 (1): ACQHII_21910 [XTM52888.1]
GT87 (2): ACQHII_33405 [XTM55001.1]; ACQHII_04705 [XTM49693.1]
GT119 (4): ACQHII_31825 (RodA) [XTM54710.1]; ACQHII_16410 [XTM51866.1]; ACQHII_34990 (FtsW) [XTM55298.1]; ACQHII_24635 [XTM53384.1]
GTnc (6): ACQHII_37265 [XTM55722.1]; ACQHII_32640 [XTM54861.1]; ACQHII_29140 [XTM54224.1]; ACQHII_37435 [XTM55755.1]; ACQHII_26925 [XTM53809.1]; ACQHII_07175 [XTM57745.1]
PL1 (3): ACQHII_25040 [XTM53461.1]; ACQHII_05890 [XTM49919.1]; ACQHII_36335 [XTM55553.1]
PL3 (1): ACQHII_05895 [XTM49920.1]
PL4 (2): ACQHII_11835 [XTM51010.1]; ACQHII_36460 [XTM55572.1]
PL7 (1): ACQHII_28500 [XTM54103.1]
PL9 (3): ACQHII_28740 [XTM54147.1]; ACQHII_36350 [XTM55555.1]; ACQHII_36380 [XTM55560.1]
PL11 (1): ACQHII_09350 [XTM50557.1]
PL12 (1): ACQHII_06880 [XTM50101.1]
PL26 (1): ACQHII_38735 [XTM55995.1]
PL38 (1): ACQHII_39285 [XTM56099.1]
PL42 (1): ACQHII_43505 [XTM56896.1]
PLnc (1): ACQHII_22335 [XTM52969.1]
CE1+CBM2 (1): ACQHII_05885 [XTM49918.1]
CE4 (6): ACQHII_11220 [XTM50900.1]; ACQHII_02940 [XTM49361.1]; ACQHII_17630 [XTM52096.1]; ACQHII_20765 [XTM52673.1]; ACQHII_42580 [XTM56720.1]; ACQHII_04960 [XTM49740.1]
CE4+GT2 (2): ACQHII_29515 [XTM54290.1]; ACQHII_28090 [XTM54025.1]
CE5 (1): ACQHII_06060 [XTM49951.1]
CE7 (2): ACQHII_09890 [XTM50659.1]; ACQHII_04500 [XTM49653.1]
CE8 (3): ACQHII_36345 [XTM58031.1]; ACQHII_11845 [XTM51011.1]; ACQHII_36340 [XTM55554.1]
CE9 (1): ACQHII_21940 (NagA) [XTM52894.1]
CE12 (2): ACQHII_11830 [XTM51009.1]; ACQHII_36330 [XTM55552.1]
CE14 (3): ACQHII_46495 [XTM57454.1]; ACQHII_17375 (MshB) [XTM52047.1]; ACQHII_18185 (McA) [XTM57853.1]
AA10 (3): ACQHII_37375 [XTM55743.1]; ACQHII_30365 [XTM54446.1]; ACQHII_12245 [XTM51089.1]
AA10+CBM2 (1): ACQHII_13030 [XTM51240.1]
CBM2 (2): ACQHII_42035 [XTM56617.1]; ACQHII_11700 [XTM50985.1]
CBM2+GH18 (3): ACQHII_16205 [XTM51830.1]; ACQHII_00525 [XTM48911.1]; ACQHII_30515 [XTM54473.1]
CBM2+GH48 (1): ACQHII_08485 (fragment) [XTM50397.1]
CBM2+GH5 (1): ACQHII_08480 [XTM50396.1]
CBM2+GH6 (1): ACQHII_08475 [XTM50395.1]
CBM4+GH9 (1): ACQHII_43835 [XTM56958.1]
CBM11+GH3 (1): ACQHII_15190 [XTM51641.1]
CBM12+GH19 (1): ACQHII_08265 [XTM50356.1]
CBM13 (15): ACQHII_41970 [XTM56604.1]; ACQHII_00920 [XTM48982.1]; ACQHII_22170 [XTM52937.1]; ACQHII_30895 [XTM54544.1]; ACQHII_10830 [XTM50827.1]; ACQHII_21820 [XTM52871.1]; ACQHII_22175 [XTM52938.1]; ACQHII_44490 [XTM57084.1]; ACQHII_45385 [XTM57248.1]; ACQHII_13080 [XTM51250.1]; ACQHII_40390 [XTM56308.1]; ACQHII_21060 [XTM52727.1]; ACQHII_00665 [XTM48935.1]; ACQHII_25290 [XTM53506.1]; ACQHII_47630 [XTM57660.1]
CBM13+CE8+GH28 (1): ACQHII_42040 [XTM56618.1]
CBM13+GH18 (1): ACQHII_45395 [XTM57250.1]
CBM13+GH19 (1): ACQHII_00925 [XTM57689.1]
CBM13+GH55 (1): ACQHII_45390 [XTM57249.1]
CBM16 (1): ACQHII_43360 [XTM58081.1]
CBM16+GH18 (3): ACQHII_07825 [XTM50277.1]; ACQHII_18000 [XTM52167.1]; ACQHII_14400 [XTM57815.1]
CBM32+CBM32+CBM32+GH2 (1): ACQHII_45730 [XTM57311.1]
CBM32+CBM32+CBM32+GH87 (1): ACQHII_06105 [XTM49960.1]
CBM32+CBM32+GH16 (1): ACQHII_08160 [XTM50336.1]
CBM32+GH64 (1): ACQHII_06110 [XTM49961.1]
CBM32+GH92+CBM32 (1): ACQHII_13015 [XTM51237.1]
CBM35 (2): ACQHII_21950 [XTM52896.1]; ACQHII_08430 [XTM50386.1]
CBM42 (2): ACQHII_36100 [XTM55509.1]; ACQHII_43170 [XTM56834.1]
CBM48+GH13 (6): ACQHII_03205 (GlgX) [XTM57708.1]; ACQHII_03235 (GlgB) [XTM49418.1]; ACQHII_12155 (TreZ) [XTM51071.1]; ACQHII_15755 (GlgX) [XTM51746.1]; ACQHII_15865 (GlgB) [XTM51768.1]; ACQHII_12120 (GlgX) [XTM51064.1]
CBM50 (3): ACQHII_07050 [XTM50133.1]; ACQHII_19825 [XTM52501.1]; ACQHII_12595 [XTM51157.1]
CBM61+CBM61 (1): ACQHII_43220 [XTM56844.1]
CBM63 (1): ACQHII_45855 [XTM57334.1]
CBM67+GH78 (1): ACQHII_47480 [XTM57637.1]
CBMnc (5): ACQHII_22935 [XTM53080.1]; ACQHII_43795 [XTM56951.1]; ACQHII_28960 [XTM54189.1]; ACQHII_40215 [XTM56275.1]; ACQHII_43880 [XTM56967.1]

The entry described above is Streptomyces sp. cg40.